A KEGG organism pathway
Organism: Olleya sp. Bg11-27 (Prokaryotes > Bacteria > Bacteroidota > Olleya)
Projected from a reference pathway through KEGG orthologs, so not all of it need apply to this organism.

Genes:
* CW732_03205: membrane-bound O-acyltransferase family protein [K19294]
* CW732_05860: membrane-bound O-acyltransferase family protein [K19294]
* CW732_01245: glycosyltransferase [K11936; EC 2.4.1.-]
* CW732_06245: serine acetyltransferase [K00640; EC 2.3.1.30]
* CW732_09120: serine acetyltransferase [K00640; EC 2.3.1.30]
* CW732_09030: polysaccharide pyruvyl transferase family protein [K13665]
* CW732_09080: polysaccharide pyruvyl transferase family protein [K13665]

This pathway is Exopolysaccharide biosynthesis - Olleya sp. Bg11-27.
KEGG pathway oll00543
Class: Metabolism > Glycan biosynthesis and metabolism
